Alpha-ribazole biosynthesis in Devosia chinhatensis

Class: Nucleoside biosynthesis. Proteins placed by automatic annotation (unreviewed entries).

Sub-pathway: alpha-ribazole from 5,6-dimethylbenzimidazole
Step 1 of 2: nicotinate-nucleotide--dimethylbenzimidazole phosphoribosyltransferase (EC 2.4.2.21). Genes: cobT (VE26_03335, A0A0F5FJL6)
  5,6-dimethylbenzimidazole + nicotinate beta-D-ribonucleotide = alpha-ribazole 5'-phosphate + nicotinate + H(+) [RHEA:11196]
